UDP-N-acetyl-alpha-D-glucosamine biosynthesis in Sinorhizobium americanum

Class: Nucleotide-sugar biosynthesis. Proteins placed by automatic annotation (unreviewed entries).

Sub-pathway: UDP-N-acetyl-alpha-D-glucosamine from N-acetyl-alpha-D-glucosamine 1-phosphate
Step 1 of 1: UDP-N-acetylglucosamine diphosphorylase (EC 2.7.7.23); glucosamine-1-phosphate N-acetyltransferase (EC 2.3.1.157). Genes: glmU (SAMCFNEI73_Ch1739, A0A1L3LLQ0)
  N-acetyl-alpha-D-glucosamine 1-phosphate + UTP + H(+) = UDP-N-acetyl-alpha-D-glucosamine + diphosphate [RHEA:13509]
  alpha-D-glucosamine 1-phosphate + acetyl-CoA = N-acetyl-alpha-D-glucosamine 1-phosphate + CoA + H(+) [RHEA:13725]
